Organism: Oryza brachyantha
Source: MapMan bin assignment (PLAZA 5.0)

Component (1):
- LOC102720922 (protein TPLATE)

Component TML (1):
OB08G17150

Component LOLITA (1):
- OB03G48570

Component TWD40 (2):
LOC102709386, LOC102722702

Component TASH3 (1):
- LOC102704044 (uncharacterized LOC102704044)

Component CAP1/ECA4 (1):
- LOC102713172 (putative clathrin assembly protein At2g25430)

Component EH (2):
- LOC102699576 (epidermal growth factor receptor substrate 15-like)
- LOC102705728 (epidermal growth factor receptor substrate 15-like 1)

MapMan bin: Vesicle trafficking > post-Golgi trafficking > clathrin coated vesicle (CCV) machinery > TPLATE cargo co-adaptor complex
Identifier: 22.3.1.7
Parent bin: Vesicle trafficking > post-Golgi trafficking > clathrin coated vesicle (CCV) machinery
Child terms with annotated genes: Vesicle trafficking > post-Golgi trafficking > clathrin coated vesicle (CCV) machinery > TPLATE cargo co-adaptor complex > component TPLATE (1); Vesicle trafficking > post-Golgi trafficking > clathrin coated vesicle (CCV) machinery > TPLATE cargo co-adaptor complex > component TML (1); Vesicle trafficking > post-Golgi trafficking > clathrin coated vesicle (CCV) machinery > TPLATE cargo co-adaptor complex > component LOLITA (1); Vesicle trafficking > post-Golgi trafficking > clathrin coated vesicle (CCV) machinery > TPLATE cargo co-adaptor complex > component TWD40 (2); Vesicle trafficking > post-Golgi trafficking > clathrin coated vesicle (CCV) machinery > TPLATE cargo co-adaptor complex > component TASH3 (1); Vesicle trafficking > post-Golgi trafficking > clathrin coated vesicle (CCV) machinery > TPLATE cargo co-adaptor complex > component CAP1/ECA4 (1); Vesicle trafficking > post-Golgi trafficking > clathrin coated vesicle (CCV) machinery > TPLATE cargo co-adaptor complex > component EH (2)
